D-Amino acid metabolism - Branchiostoma floridae (Florida lancelet)
KEGG pathway bfo00470
Organism: Branchiostoma floridae (Florida lancelet) (Eukaryotes > Animals > other Chordates > Cephalochordates)
The steps and any description are KEGG's general ones. This genome's genes are matched to them by orthology.
Class: Metabolism > Metabolism of other amino acids

[Reactions]
  cis-4-Hydroxy-D-proline => 1-Pyrroline-4-hydroxy-2-carboxylate. cis-4-Hydroxy-D-proline + Oxygen <=> 1-Pyrroline-4-hydroxy-2-carboxylate + Hydrogen peroxide (R04221, EC 1.4.3.3). Catalysed by D-amino-acid oxidase: 118403292, 118419967, 118421772, 118422912, 118431818, 118423357, 118423358.
  D-Ornithine => 5-Amino-2-oxopentanoic acid. D-Ornithine + H2O + Oxygen <=> 5-Amino-2-oxopentanoic acid + Ammonia + Hydrogen peroxide (R02457, EC 1.4.3.3). Catalysed by D-amino-acid oxidase: 118403292, 118419967, 118421772, 118422912, 118431818, 118423357, 118423358.
  D-Arginine => 5-Guanidino-2-oxopentanoate. D-Arginine + H2O + Oxygen <=> 5-Guanidino-2-oxopentanoate + Ammonia + Hydrogen peroxide (R02923, EC 1.4.3.3). Catalysed by D-amino-acid oxidase: 118403292, 118419967, 118421772, 118422912, 118431818, 118423357, 118423358.
  D-Glutamine => D-Glutamate. D-Glutamine + H2O <=> D-Glutamate + Ammonia (R01579, EC 3.5.1.2). Catalysed by glutaminase: 118427272.
  D-Glutamate => 5-Oxo-D-proline. D-Glutamate <=> 5-Oxo-D-proline + H2O (R01583, EC 4.2.1.48). Catalysed by D-glutamate cyclase: 118417907, 118420680, 118421745.
  L-Serine <=> D-Serine (R00589, EC 5.1.1.18). Catalysed by serine racemase: 118411234, 118421738, 118430995, 118423389.
  D-Serine <=> Pyruvate. D-Serine <=> Pyruvate + Ammonia (R00221, EC 4.3.1.18). Catalysed by D-serine ammonia-lyase: 118405567.
  D-Cysteine => Pyruvate. D-Cysteine + H2O <=> Hydrogen sulfide + Ammonia + Pyruvate (R01874, EC 4.4.1.15). Catalysed by D-cysteine desulfhydrase: 118412772, 118427840.
  D-Proline => 1-Pyrroline-2-carboxylate. D-Proline + Oxygen <=> 1-Pyrroline-2-carboxylate + Hydrogen peroxide (R02894, EC 1.4.3.3). Catalysed by D-amino-acid oxidase: 118403292, 118419967, 118421772, 118422912, 118431818, 118423357, 118423358.
  meso-2,6-Diaminoheptanedioate => L-Lysine. meso-2,6-Diaminoheptanedioate <=> L-Lysine + CO2 (R00451, EC 4.1.1.20). Catalysed by diaminopimelate decarboxylase: 118417168.

[Compounds on the reference map, across all species]
Pyruvate; L-Glutamate; 2-Oxoglutarate; Oxaloacetate; Glycine; L-Alanine; L-Lysine; L-Aspartate; L-Arginine; L-Glutamine; L-Serine; L-Methionine; L-Ornithine; L-Phenylalanine; Acetaldehyde; L-Cysteine; D-Alanine; Putrescine; L-Histidine; L-Proline; Phenylpyruvate; L-Threonine; D-Glutamate; D-Aspartate; 5-Aminopentanoate; 2,5-Dioxopentanoate; D-Ornithine; N-Acetyl-L-glutamate; LL-2,6-Diaminoheptanedioate; meso-2,6-Diaminoheptanedioate; UDP-N-acetylmuramoyl-L-alanyl-D-glutamate; D-Lysine; D-Serine; D-Proline; D-Arginine; D-Cysteine; D-Glutamine; D-Threonine; D-Methionine; D-Alanyl-D-alanine; 5-Amino-2-oxopentanoic acid; Hydroxyproline; 4-Methylthio-2-oxobutanoic acid; Bacitracin; Cadaverine; D-Lombricine; 5-Oxo-D-proline; D-Phenylalanine; N-Phospho-D-lombricine; 6-Amino-2-oxohexanoate; 2-Amino-4-oxopentanoic acid; cis-4-Hydroxy-D-proline; 1-Pyrroline-2-carboxylate; 5-Guanidino-2-oxopentanoate; 5-D-Glutamyl-D-glutamyl-peptide; (2R,4S)-2,4-Diaminopentanoate; O-D-Alanyl-poly(ribitol phosphate); 1-Pyrroline-4-hydroxy-2-carboxylate; D-Alanyl-alanyl-poly(glycerolphosphate); (2R,5S)-2,5-Diaminohexanoate; N-Acetyl-D-phenylalanine; 2-Amino-5-oxohexanoate; Linatine; 2-Oxo-4-hydroxy-5-aminovalerate; Pyrrole-2-carboxylate; D-Histidine; Staphylopine; (2S)-2-Amino-4-{[(1R)-1-carboxy-2-(1H-imidazol-4-yl)ethyl]amino}butanoate; N-Acetyl-D-glutamate

[Related pathways]
  Glycolysis / Gluconeogenesis; Citrate cycle (TCA cycle); Alanine, aspartate and glutamate metabolism; Glycine, serine and threonine metabolism; Cysteine and methionine metabolism; Lysine biosynthesis; Lysine degradation; Arginine and proline metabolism; Histidine metabolism; Phenylalanine metabolism; Pyruvate metabolism
